D-ribose degradation in Peribacillus cavernae

Class: Carbohydrate metabolism. Proteins placed by automatic annotation (unreviewed entries).

Sub-pathway: D-ribose 5-phosphate from beta-D-ribopyranose
Step 1 of 2: D-ribose pyranase (EC 5.4.99.62). Genes: rbsD (ELQ35_01300, A0A433HWP5)
  beta-D-ribopyranose = beta-D-ribofuranose [RHEA:25432]
Step 2 of 2: ribokinase (EC 2.7.1.15). Genes: rbsK (ELQ35_01280, A0A3S0WCZ2)
  D-ribose + ATP = D-ribose 5-phosphate + ADP + H(+) [RHEA:13697]
